Organism: Citrus clementina
Source: MapMan bin assignment (PLAZA 5.0)

Subgroup 1 (5):
LOC18035530 LOC18036503 LOC18044040 LOC18051685 LOC18051860

Subgroup 2 (1):
LOC18055378

Subgroup 3 (3):
LOC18049759, LOC18051283, LOC18053301

MapMan bin: Protein homeostasis > protein quality control > Hsp60 chaperone system
Identifier: 19.1.7
Parent bin: Protein homeostasis > protein quality control
Child terms with annotated genes: Protein homeostasis > protein quality control > Hsp60 chaperone system > chaperone (Hsp60) (5); Protein homeostasis > protein quality control > Hsp60 chaperone system > Hsp60-co-chaperone (Hsp20) (1); Protein homeostasis > protein quality control > Hsp60 chaperone system > Hsp60-co-chaperone (Hsp10) (3)
